Organism: Silicimonas algicola. Proteins placed by automatic annotation (unreviewed entries).

Sub-pathway: spermidine from putrescine
Step 1 of 1: spermidine synthase (EC 2.5.1.16). Genes: speE (C8D95_104289, A0A316G9E3)
  S-adenosyl 3-(methylsulfanyl)propylamine + putrescine = S-methyl-5'-thioadenosine + spermidine + H(+) [RHEA:12721]

Pathway: spermidine biosynthesis (amine and polyamine biosynthesis) in Silicimonas algicola.
